A KEGG organism pathway
Organism: Haliscomenobacter hydrossis (Prokaryotes > Bacteria > Bacteroidota > Haliscomenobacter)
Genes are placed on KEGG's reference pathway by orthology. The organism may not use every step.

Reactions
* L-Asparagine => L-Aspartate. L-Asparagine + H2O <=> L-Aspartate + Ammonia (R00485, EC 3.5.1.1). Catalysed by L-asparaginase: Halhy_5128.
* 3-Cyano-L-alanine => gamma-Glutamyl-beta-cyanoalanine. 3-Cyano-L-alanine + L-Glutamate <=> gamma-Glutamyl-beta-cyanoalanine + H2O (R03970, EC 2.3.2.2). Catalysed by gamma-glutamyltranspeptidase / glutathione hydrolase: Halhy_5999, Halhy_0594, Halhy_3998.
* 3-Aminopropiononitrile => gamma-Glutamyl-beta-aminopropiononitrile. 3-Aminopropiononitrile + L-Glutamate <=> gamma-Glutamyl-beta-aminopropiononitrile + H2O (R03971, EC 2.3.2.2). Catalysed by gamma-glutamyltranspeptidase / glutathione hydrolase: Halhy_5999, Halhy_0594, Halhy_3998.
* Dhurrin => (S)-4-Hydroxymandelonitrile. Dhurrin + H2O <=> (S)-4-Hydroxymandelonitrile + beta-D-Glucose (R10035, EC 3.2.1.21). Catalysed by beta-glucosidase: Halhy_3927, Halhy_6472, Halhy_1045, Halhy_0443; beta-glucosidase: Halhy_4636.
* Glycine <=> L-Serine. 5,10-Methylenetetrahydrofolate + Glycine + H2O <=> Tetrahydrofolate + L-Serine (R00945, EC 2.1.2.1). Catalysed by glycine hydroxymethyltransferase: Halhy_2715.
* Prunasin => Mandelonitrile. Prunasin + H2O <=> Mandelonitrile + D-Glucose (R02558, EC 3.2.1.21). Catalysed by beta-glucosidase: Halhy_3927, Halhy_6472, Halhy_1045, Halhy_0443; beta-glucosidase: Halhy_4636.
* Amygdalin => Prunasin. Prunasin + D-Glucose <=> Amygdalin + H2O (R02985, EC 3.2.1.21). Catalysed by beta-glucosidase: Halhy_3927, Halhy_6472, Halhy_1045, Halhy_0443; beta-glucosidase: Halhy_4636.
* Lotaustralin => (2R)-2-Hydroxy-2-methylbutanenitrile. Lotaustralin + H2O <=> (2R)-2-Hydroxy-2-methylbutanenitrile + beta-D-Glucose (R10039, EC 3.2.1.21). Catalysed by beta-glucosidase: Halhy_3927, Halhy_6472, Halhy_1045, Halhy_0443; beta-glucosidase: Halhy_4636.
* Linamarin => Acetone cyanohydrin. Linamarin + H2O <=> Acetone cyanohydrin + beta-D-Glucose (R10040, EC 3.2.1.21). Catalysed by beta-glucosidase: Halhy_3927, Halhy_6472, Halhy_1045, Halhy_0443; beta-glucosidase: Halhy_4636.

Name of this pathway: Cyanoamino acid metabolism - Haliscomenobacter hydrossis
KEGG pathway hhy00460
Class: Metabolism > Metabolism of other amino acids
